A KEGG organism pathway
Organism: Nocardioides piscis (Prokaryotes > Bacteria > Actinomycetota > Nocardioides)
Genes are placed on KEGG's reference pathway by orthology. The organism may not use every step.

Reaction sequence 1 (genes listed for only part of it)
1) trans-Cinnamate => cis-3-(3-Carboxyethenyl)-3,5-cyclohexadiene-1,2-diol. trans-Cinnamate + Oxygen + NADH + H+ <=> cis-3-(3-Carboxyethenyl)-3,5-cyclohexadiene-1,2-diol + NAD+ (R06783, EC 1.14.12.19). Catalysed by 3-phenylpropionate/trans-cinnamate dioxygenase ferredoxin reductase component: G7071_10030; 3-phenylpropionate/trans-cinnamate dioxygenase ferredoxin component: G7071_15435.
2) cis-3-(3-Carboxyethenyl)-3,5-cyclohexadiene-1,2-diol => trans-2,3-Dihydroxycinnamate. Reaction R06785. No gene is listed for this step.
3) From the substrate of step 1: trans-Cinnamate => trans-3-Hydroxycinnamate. Reaction R06781. No gene is listed for this step.
4) trans-3-Hydroxycinnamate => trans-2,3-Dihydroxycinnamate. trans-3-Hydroxycinnamate + Oxygen + NADH + H+ <=> trans-2,3-Dihydroxycinnamate + H2O + NAD+ (R06787, EC 1.14.13.127). Catalysed by 3-(3-hydroxy-phenyl)propionate hydroxylase: G7071_04065.
5) trans-2,3-Dihydroxycinnamate => 2-Hydroxy-6-ketononatrienedioate. trans-2,3-Dihydroxycinnamate + Oxygen <=> 2-Hydroxy-6-ketononatrienedioate (R06788, EC 1.13.11.16). Catalysed by 2,3-dihydroxyphenylpropionate 1,2-dioxygenase: G7071_04135.
6) 2-Hydroxy-6-ketononatrienedioate => 2-Hydroxy-2,4-pentadienoate. 2-Hydroxy-6-ketononatrienedioate + H2O <=> 2-Hydroxy-2,4-pentadienoate + Fumarate (R06789, EC 3.7.1.14). Catalysed by 2-hydroxy-6-oxonona-2,4-dienedioate hydrolase: G7071_04140.
7) 2-Hydroxy-2,4-pentadienoate => 4-Hydroxy-2-oxopentanoate. 2-Hydroxy-2,4-pentadienoate + H2O <=> 4-Hydroxy-2-oxopentanoate (R02601, EC 4.2.1.80). Catalysed by 2-keto-4-pentenoate hydratase: G7071_15965, G7071_04095.
8) 4-Hydroxy-2-oxopentanoate => Acetaldehyde. Acetaldehyde + Pyruvate <=> 4-Hydroxy-2-oxopentanoate (R00750, EC 4.1.3.39). Catalysed by 4-hydroxy 2-oxovalerate aldolase: dmpG (G7071_15955), dmpG (G7071_04105).
9) Acetaldehyde <=> Acetyl-CoA. Acetaldehyde + CoA + NAD+ <=> Acetyl-CoA + NADH + H+ (R00228, EC 1.2.1.10). Catalysed by acetaldehyde dehydrogenase: G7071_15960, G7071_04100.

Reaction sequence 2 (genes listed for only part of it)
1) Phenylacetic acid => Phenylacetyl-CoA. Reaction R02539. No gene is listed for this step.
2) Phenylacetyl-CoA => 2-(1,2-Epoxy-1,2-dihydrophenyl)acetyl-CoA. Phenylacetyl-CoA + Oxygen + NADPH + H+ <=> 2-(1,2-Epoxy-1,2-dihydrophenyl)acetyl-CoA + H2O + NADP+ (R09838, EC 1.14.13.149). Catalysed by ring-1,2-phenylacetyl-CoA epoxidase subunit PaaA: paaA (G7071_10755); ring-1,2-phenylacetyl-CoA epoxidase subunit PaaB: paaB (G7071_10760); ring-1,2-phenylacetyl-CoA epoxidase subunit PaaC: paaC (G7071_10765); ring-1,2-phenylacetyl-CoA epoxidase subunit PaaD: paaJ (G7071_10770).
3) 2-(1,2-Epoxy-1,2-dihydrophenyl)acetyl-CoA <=> 2-Oxepin-2(3H)-ylideneacetyl-CoA (R09837, EC 5.3.3.18). Catalysed by 2-(1,2-epoxy-1,2-dihydrophenyl)acetyl-CoA isomerase: G7071_00520.
4) 2-Oxepin-2(3H)-ylideneacetyl-CoA => 3-Oxo-5,6-dehydrosuberyl-CoA semialdehyde. 2-Oxepin-2(3H)-ylideneacetyl-CoA + H2O <=> 3-Oxo-5,6-dehydrosuberyl-CoA semialdehyde (R09836, EC 3.3.2.12). Catalysed by oxepin-CoA hydrolase / 3-oxo-5,6-dehydrosuberyl-CoA semialdehyde dehydrogenase: paaZ (G7071_10750).
5) 3-Oxo-5,6-dehydrosuberyl-CoA semialdehyde => 3-Oxo-5,6-dehydrosuberyl-CoA. 3-Oxo-5,6-dehydrosuberyl-CoA semialdehyde + NADP+ + H2O <=> 3-Oxo-5,6-dehydrosuberyl-CoA + NADPH + H+ (R09820, EC 1.2.1.91). Catalysed by oxepin-CoA hydrolase / 3-oxo-5,6-dehydrosuberyl-CoA semialdehyde dehydrogenase: paaZ.
6) 3-Oxo-5,6-dehydrosuberyl-CoA => 5-Carboxy-2-pentenoyl-CoA. 3-Oxo-5,6-dehydrosuberyl-CoA + CoA <=> 5-Carboxy-2-pentenoyl-CoA + Acetyl-CoA (R09839, EC 2.3.1.223). Catalysed by 2-(1,2-epoxy-1,2-dihydrophenyl)acetyl-CoA isomerase: G7071_00520.
7) 5-Carboxy-2-pentenoyl-CoA => (3S)-3-Hydroxyadipyl-CoA. 5-Carboxy-2-pentenoyl-CoA + H2O <=> (3S)-3-Hydroxyadipyl-CoA (R06942, EC 4.2.1.17). Catalysed by enoyl-CoA hydratase: G7071_11445, G7071_09575.
8) (3S)-3-Hydroxyadipyl-CoA => 3-Oxoadipyl-CoA. (3S)-3-Hydroxyadipyl-CoA + NAD+ <=> 3-Oxoadipyl-CoA + NADH + H+ (R06941, EC 1.1.1.157). Catalysed by 3-hydroxybutyryl-CoA dehydrogenase: G7071_11195, G7071_11200, G7071_05800, G7071_12830.
9) 3-Oxoadipyl-CoA => Succinyl-CoA. Reaction R00829. No gene is listed for this step.

Further reactions
* 3-(2,3-Dihydroxyphenyl)propanoate => 2-Hydroxy-6-oxonona-2,4-diene-1,9-dioate. 3-(2,3-Dihydroxyphenyl)propanoate + Oxygen <=> 2-Hydroxy-6-oxonona-2,4-diene-1,9-dioate (R04376, EC 1.13.11.16). Catalysed by 2,3-dihydroxyphenylpropionate 1,2-dioxygenase: G7071_04135.
* 2-Hydroxy-6-oxonona-2,4-diene-1,9-dioate => Succinate + 2-Hydroxy-2,4-pentadienoate. 2-Hydroxy-2,4-pentadienoate + Succinate <=> 2-Hydroxy-6-oxonona-2,4-diene-1,9-dioate + H2O (R02603, EC 3.7.1.14). Catalysed by 2-hydroxy-6-oxonona-2,4-dienedioate hydrolase: G7071_04140.
* 3-(3-Hydroxyphenyl)propanoic acid => 3-(2,3-Dihydroxyphenyl)propanoate. 3-(3-Hydroxyphenyl)propanoic acid + Oxygen + NADH + H+ <=> 3-(2,3-Dihydroxyphenyl)propanoate + H2O + NAD+ (R06786, EC 1.14.13.127). Catalysed by 3-(3-hydroxy-phenyl)propionate hydroxylase: G7071_04065.
* Phenylpropanoate => cis-3-(Carboxy-ethyl)-3,5-cyclo-hexadiene-1,2-diol. Phenylpropanoate + Oxygen + NADH + H+ <=> cis-3-(Carboxy-ethyl)-3,5-cyclo-hexadiene-1,2-diol + NAD+ (R06782, EC 1.14.12.19). Catalysed by 3-phenylpropionate/trans-cinnamate dioxygenase ferredoxin reductase component: G7071_10030; 3-phenylpropionate/trans-cinnamate dioxygenase ferredoxin component: G7071_15435.
* Phenylpyruvate <=> L-Phenylalanine. L-Phenylalanine + 2-Oxoglutarate <=> Phenylpyruvate + L-Glutamate (R00694, EC 2.6.1.9). Catalysed by histidinol-phosphate aminotransferase: G7071_16620, hisC (G7071_06065).
* D-Phenylalanine => Phenylpyruvate. D-Phenylalanine + H2O + Quinone <=> Phenylpyruvate + Ammonia + Hydroquinone (R01374, EC 1.4.5.1). Catalysed by D-amino-acid dehydrogenase: G7071_01730.
* Phenylpyruvate => 2-Hydroxyphenylacetate. Phenylpyruvate + Oxygen <=> 2-Hydroxyphenylacetate + CO2 (R01372, EC 1.13.11.27). Catalysed by 4-hydroxyphenylpyruvate dioxygenase: hppD (G7071_00110).
* 2-Phenylacetamide => Phenylacetic acid. 2-Phenylacetamide + H2O <=> Phenylacetic acid + Ammonia (R02540, EC 3.5.1.4). Catalysed by amidase: G7071_17890, G7071_02360, G7071_12730.
* L-Phenylalanine => 2-Phenylacetamide. L-Phenylalanine + Oxygen <=> 2-Phenylacetamide + CO2 (R00698, EC 1.11.1.21). Catalysed by catalase-peroxidase: katG (G7071_13350).
* L-Phenylalanine => Phenethylamine. L-Phenylalanine <=> Phenethylamine + CO2 (R00699, EC 4.1.1.28). Catalysed by aromatic-L-amino-acid/L-tryptophan decarboxylase: G7071_15170.

Name of this pathway: Phenylalanine metabolism - Nocardioides piscis
KEGG pathway npi00360
Class: Metabolism > Amino acid metabolism

Modules complete in this genome
* Trans-cinnamate degradation, trans-cinnamate => acetyl-CoA (M00545)
